Pathway: Tyrosine metabolism - Pseudomonas ogarae SWRI108
KEGG pathway pza00350
Organism: Pseudomonas ogarae SWRI108 (Prokaryotes > Bacteria > other Gammaproteobacteria > Pseudomonas)
Projected from a reference pathway through KEGG orthologs, so not all of it need apply to this organism.
Class: Metabolism > Amino acid metabolism

## Tyrosine degradation, tyrosine => homogentisate (module M00044, complete in this genome)
1. L-Tyrosine <=> 3-(4-Hydroxyphenyl)pyruvate. L-Tyrosine + 2-Oxoglutarate <=> 3-(4-Hydroxyphenyl)pyruvate + L-Glutamate (R00734, EC 2.6.1.1, 2.6.1.57, 2.6.1.9). Catalysed by aspartate aminotransferase: HU749_008825; histidinol-phosphate aminotransferase: hisC (HU749_005620), hisC (HU749_009355); aromatic-amino-acid transaminase: HU749_020325.
2. 3-(4-Hydroxyphenyl)pyruvate => Homogentisate. 3-(4-Hydroxyphenyl)pyruvate + Oxygen <=> Homogentisate + CO2 (R02521, EC 1.13.11.27). Catalysed by 4-hydroxyphenylpyruvate dioxygenase: hppD (HU749_018260).
3. Homogentisate => 4-Maleylacetoacetate. Homogentisate + Oxygen <=> 4-Maleylacetoacetate (R02519, EC 1.13.11.5). Catalysed by homogentisate 1,2-dioxygenase: hmgA (HU749_024715).
4. 4-Maleylacetoacetate <=> 4-Fumarylacetoacetate (R03181, EC 5.2.1.2). Catalysed by maleylacetoacetate isomerase: maiA (HU749_024705).
5. 4-Fumarylacetoacetate => Acetoacetate + Fumarate. Acetoacetate + Fumarate <=> 4-Fumarylacetoacetate + H2O (R01364, EC 3.7.1.2). Catalysed by fumarylacetoacetase: fahA (HU749_024710).

## Homoprotocatechuate degradation, homoprotocatechuate => 2-oxohept-3-enedioate (module M00533, complete in this genome)
1. 3,4-Dihydroxyphenylacetate <=> 2-Hydroxy-5-carboxymethylmuconate semialdehyde. 3,4-Dihydroxyphenylacetate + Oxygen <=> 2-Hydroxy-5-carboxymethylmuconate semialdehyde (R03303, EC 1.13.11.15). Catalysed by 3,4-dihydroxyphenylacetate 2,3-dioxygenase: hpaD (HU749_016620).
2. 2-Hydroxy-5-carboxymethylmuconate semialdehyde <=> 5-Carboxymethyl-2-hydroxymuconate. 2-Hydroxy-5-carboxymethylmuconate semialdehyde + NAD+ + H2O <=> 5-Carboxymethyl-2-hydroxymuconate + NADH + H+ (R04418, EC 1.2.1.60). Catalysed by 5-carboxymethyl-2-hydroxymuconic-semialdehyde dehydrogenase: hpaE (HU749_016615).
3. 5-Carboxymethyl-2-hydroxymuconate <=> 5-Carboxy-2-oxohept-3-enedioate (R04379, EC 5.3.3.10). Catalysed by 5-carboxymethyl-2-hydroxymuconate isomerase: HU749_008395, HU749_016625.
4. 5-Carboxy-2-oxohept-3-enedioate => 2-Hydroxyhepta-2,4-dienedioate. 5-Carboxy-2-oxohept-3-enedioate <=> 2-Hydroxyhepta-2,4-dienedioate + CO2 (R04380, EC 4.1.1.68). Catalysed by 5-oxopent-3-ene-1,2,5-tricarboxylate decarboxylase / 2-hydroxyhepta-2,4-diene-1,7-dioate isomerase: HU749_016605, HU749_016610.
5. 2-Hydroxyhepta-2,4-dienedioate <=> 2-Oxohept-3-enedioate. 2-Oxohept-3-enedioate <=> 2-Hydroxyhepta-2,4-dienedioate (R04134, EC 5.3.3.-). Catalysed by 5-oxopent-3-ene-1,2,5-tricarboxylate decarboxylase / 2-hydroxyhepta-2,4-diene-1,7-dioate isomerase: HU749_016605, HU749_016610.

## Further reactions
3,4-Dihydroxyphenylacetaldehyde => 3,4-Dihydroxyphenylacetate. 3,4-Dihydroxyphenylacetaldehyde + NAD+ + H2O <=> 3,4-Dihydroxyphenylacetate + NADH + H+ (R03300, EC 1.2.1.39). Catalysed by phenylacetaldehyde dehydrogenase: HU749_014835, HU749_016715.
Tyramine => 4-Hydroxyphenylacetaldehyde. Tyramine + H2O + Oxygen <=> 4-Hydroxyphenylacetaldehyde + Ammonia + Hydrogen peroxide (R02382, EC 1.4.3.4). Catalysed by monoamine oxidase: HU749_027970.
4-Hydroxyphenylacetaldehyde <=> 4-Hydroxyphenylacetate. 4-Hydroxyphenylacetaldehyde + NAD+ + H2O <=> 4-Hydroxyphenylacetate + NADH + H+ (R02695, EC 1.2.1.39). Catalysed by phenylacetaldehyde dehydrogenase: HU749_014835, HU749_016715.
3-Fumarylpyruvate => Pyruvate + Fumarate. 3-Fumarylpyruvate + H2O <=> Fumarate + Pyruvate (R01085, EC 3.7.1.20). Catalysed by fumarylpyruvate hydrolase: HU749_021055.
4-Hydroxyphenylacetate => 3,4-Dihydroxyphenylacetate. 4-Hydroxyphenylacetate + Oxygen + NADH + H+ <=> 3,4-Dihydroxyphenylacetate + NAD+ + H2O (R02698, EC 1.14.14.9). Catalysed by 4-hydroxyphenylacetate 3-hydroxylase, reductase component: HU749_016650; 4-hydroxyphenylacetate 3-monooxygenase: HU749_016655.
2-Hydroxyhepta-2,4-dienedioate => 2,4-Dihydroxyhept-2-enedioate. 2-Hydroxyhepta-2,4-dienedioate + H2O <=> 2,4-Dihydroxyhept-2-enedioate (R06897, EC 4.2.1.-). Catalysed by 2-oxo-hept-3-ene-1,7-dioate hydratase: hpaH (HU749_016635).
2,4-Dihydroxyhept-2-enedioate => Succinate semialdehyde. Succinate semialdehyde + Pyruvate <=> 2,4-Dihydroxyhept-2-enedioate (R01647, EC 4.1.2.52). Catalysed by 4-hydroxy-2-oxoheptanedioate aldolase: hpaI (HU749_016640).
Succinate semialdehyde => Succinate. Succinate semialdehyde + NAD+ + H2O <=> Succinate + NADH + H+ (R00713, EC 1.2.1.16). Catalysed by succinate-semialdehyde dehydrogenase / glutarate-semialdehyde dehydrogenase: gabD (HU749_001805), HU749_012015, HU749_013020, HU749_018595.
Succinate semialdehyde => Succinate. Succinate semialdehyde + NADP+ + H2O <=> Succinate + NADPH + H+ (R00714, EC 1.2.1.16, 1.2.1.79). Catalysed by succinate-semialdehyde dehydrogenase / glutarate-semialdehyde dehydrogenase: gabD, HU749_012015, HU749_013020, HU749_018595.
2-Oxohept-3-enedioate => 2,4-Dihydroxyhept-2-enedioate. 2-Oxohept-3-enedioate + H2O <=> 2,4-Dihydroxyhept-2-enedioate (R04132, EC 4.2.1.-). Catalysed by 2-oxo-hept-3-ene-1,7-dioate hydratase: hpaH.
Dopamine => 3,4-Dihydroxyphenylacetaldehyde. Dopamine + H2O + Oxygen <=> 3,4-Dihydroxyphenylacetaldehyde + Ammonia + Hydrogen peroxide (R04300, EC 1.4.3.4). Catalysed by monoamine oxidase: HU749_027970.
3-Methoxytyramine => 3-Methoxy-4-hydroxyphenylacetaldehyde. 3-Methoxytyramine + H2O + Oxygen <=> 3-Methoxy-4-hydroxyphenylacetaldehyde + Hydrogen peroxide + Ammonia (R04890, EC 1.4.3.4). Catalysed by monoamine oxidase: HU749_027970.
L-Noradrenaline => 3,4-Dihydroxymandelaldehyde. L-Noradrenaline + H2O + Oxygen <=> 3,4-Dihydroxymandelaldehyde + Ammonia + Hydrogen peroxide (R02532, EC 1.4.3.4). Catalysed by monoamine oxidase: HU749_027970.
L-Normetanephrine => 3-Methoxy-4-hydroxyphenylglycolaldehyde. L-Normetanephrine + H2O + Oxygen <=> 3-Methoxy-4-hydroxyphenylglycolaldehyde + Ammonia + Hydrogen peroxide (R04893, EC 1.4.3.4). Catalysed by monoamine oxidase: HU749_027970.
L-Adrenaline => 3,4-Dihydroxymandelaldehyde. L-Adrenaline + H2O + Oxygen <=> 3,4-Dihydroxymandelaldehyde + Methylamine + Hydrogen peroxide (R02919, EC 1.4.3.4). Catalysed by monoamine oxidase: HU749_027970.
L-Metanephrine => 3-Methoxy-4-hydroxyphenylglycolaldehyde. L-Metanephrine + H2O + Oxygen <=> 3-Methoxy-4-hydroxyphenylglycolaldehyde + Hydrogen peroxide + Methylamine (R04894, EC 1.4.3.4). Catalysed by monoamine oxidase: HU749_027970.
3,4-Dihydroxyphenylethyleneglycol <=> 3,4-Dihydroxymandelaldehyde. 3,4-Dihydroxyphenylethyleneglycol + NAD+ <=> 3,4-Dihydroxymandelaldehyde + NADH + H+ (R04880, EC 1.1.1.1). Catalysed by alcohol dehydrogenase: HU749_019465; S-(hydroxymethyl)glutathione dehydrogenase / alcohol dehydrogenase: HU749_006680, HU749_019290; alcohol dehydrogenase, propanol-preferring: HU749_014030; alcohol dehydrogenase: yiaY (HU749_008060).

## Compounds on the reference map, across all species
Pyruvate; Succinate; L-Tyrosine; Fumarate; Phenol; Acetoacetate; Succinate semialdehyde; 3,4-Dihydroxy-L-phenylalanine; Tyramine; Hydroquinone; Homogentisate; L-Noradrenaline; 2,5-Dihydroxybenzoate; 4-Hydroxyphenylacetate; L-Adrenaline; 4-Coumarate; Dopaquinone; 4-Maleylacetoacetate; 3,5-Diiodo-L-tyrosine; 4-Fumarylacetoacetate; 3,4-Dihydroxyphenylacetate; 3-(4-Hydroxyphenyl)pyruvate; Maleic acid; L-Dopachrome; Thyroxine; Rosmarinate; Maleylpyruvate; N-Methyltyramine; Triiodothyronine; 3-Fumarylpyruvate; 3-Iodo-L-tyrosine; 2-Oxohept-3-enedioate; 4-Chlorophenylacetate; Dopamine; 4-Hydroxyphenylacetaldehyde; (R)-3-(4-Hydroxyphenyl)lactate; 3,4-Dihydroxyphenylacetaldehyde; 3-(3,4-Dihydroxyphenyl)pyruvate; 5-Carboxy-2-oxohept-3-enedioate; 5,6-Dihydroxyindole-2-carboxylate; 5-Carboxymethyl-2-hydroxymuconate; 3-Amino-3-(4-hydroxyphenyl)propanoate; 2-Hydroxy-5-carboxymethylmuconate semialdehyde; 4-(L-Alanin-3-yl)-2-hydroxy-cis,cis-muconate 6-semialdehyde; 5-(L-Alanin-3-yl)-2-hydroxy-cis,cis-muconate 6-semialdehyde; 4-Hydroxyphenylacetyl-CoA; 2-Hydroxy-3-(4-hydroxyphenyl)propenoate; 3,4-Dihydroxyphenylethyleneglycol; 3,4-Dihydroxymandelaldehyde; 5,6-Dihydroxyindole; Indole-5,6-quinone; 3,4-Dihydroxymandelate; 3-Methoxy-4-hydroxyphenylacetaldehyde; Homovanillate; 3-Methoxy-4-hydroxyphenylglycolaldehyde; 3-Methoxy-4-hydroxymandelate; Gentisate aldehyde; 3-Methoxytyramine; L-Metanephrine; L-Normetanephrine; 3-Hydroxyphenylacetate; 3-Methoxy-4-hydroxyphenylethyleneglycol; 4-Hydroxyphenylacetylglutamic acid; p-Hydroxyphenylacetylglycine; 2-Hydroxyhepta-2,4-dienedioate; 2-Carboxy-2,3-dihydro-5,6-dihydroxyindole; 4-Hydroxyphenylethanol; Salidroside; Stizolobate; Stizolobinate; Hordenine; 2,4-Dihydroxyhept-2-enedioate; 3,4-Dihydroxyphenylpropanoate; Cysteinyldopa; Phaeomelanin; Eumelanin; 5,6-Indolequinone-2-carboxylic acid; (R)-3-(3,4-Dihydroxyphenyl)lactate; Atromentin

## Modules complete in this genome
Tyrosine degradation, tyrosine => homogentisate (M00044)
Homoprotocatechuate degradation, homoprotocatechuate => 2-oxohept-3-enedioate (M00533)

## Related pathways
Citrate cycle (TCA cycle); Phenylalanine metabolism; Phenylalanine, tyrosine and tryptophan biosynthesis; Pyruvate metabolism; Dioxin degradation; Butanoate metabolism
